Phospholipid biosynthesis in Orientia tsutsugamushi Ikeda

Genome GCF_000010205.1 (Alphaproteobacteria); 6 of 8 orthologous groups present.

- PlsC, 1-acyl-sn-glycerol-3-phosphate acyltransferase (COG0204; EC 2.3.1.51): OTT_RS08705 (WP_012462218.1, 254 aa), OTT_RS09405 (WP_012462324.1, 1157 aa)
  a 1-acyl-sn-glycero-3-phosphate + an acyl-CoA = a 1,2-diacyl-sn-glycero-3-phosphate + CoA
- CdsA, CDP-diglyceride synthetase (COG0575; EC 2.7.7.41): OTT_RS06720 (WP_012461888.1, 216 aa)
  a 1,2-diacyl-sn-glycero-3-phosphate + CTP + H(+) = a CDP-1,2-diacyl-sn-glycerol + diphosphate
- Cls, Phosphatidylserine/phosphatidylglycerophosphate/cardiolipin synthase (COG1502; EC 2.7.8.8): OTT_RS02380 (WP_041621607.1, 196 aa)
  a CDP-1,2-diacyl-sn-glycerol + L-serine = a 1,2-diacyl-sn-glycero-3-phospho-L-serine + CMP + H(+)
- Psd, Phosphatidylserine decarboxylase (COG0688; EC 4.1.1.65): OTT_RS06495 (WP_012461849.1, 230 aa)
  a 1,2-diacyl-sn-glycero-3-phospho-L-serine + H(+) = a 1,2-diacyl-sn-glycero-3-phosphoethanolamine + CO2
- PgsA, Phosphatidylglycerophosphate synthase (COG0558; EC 2.7.8.5): OTT_RS08505 (WP_012462182.1, 182 aa)
  a CDP-1,2-diacyl-sn-glycerol + sn-glycerol 3-phosphate = a 1,2-diacyl-sn-glycero-3-phospho-(1'-sn-glycero-3'-phosphate) + CMP + H(+)
- PgpA, Phosphatidylglycerophosphatase A (COG1267; EC 3.1.3.27): OTT_RS05215 (WP_012461634.1, 198 aa)
  a 1,2-diacyl-sn-glycero-3-phospho-(1'-sn-glycero-3'-phosphate) + H2O = a 1,2-diacyl-sn-glycero-3-phospho-(1'-sn-glycerol) + phosphate
Not found in this genome: PlsB (COG2937), PgpB (COG0671)
